Organism: Miscanthus sinensis
Source: MapMan bin assignment (PLAZA 5.0)

Genes assigned to this bin (6):
Misin03G148400, Misin05G390400, Misin06G396400, Misin16G127800, Misin17G127500, MisinT315200

MapMan bin: Coenzyme metabolism > NAD/NADP biosynthesis > NAD kinase
Identifier: 7.9.5
Parent bin: Coenzyme metabolism > NAD/NADP biosynthesis
